Pathway: Bacterial secretion system - Pseudomonas amygdali
KEGG pathway pamg03070
Organism: Pseudomonas amygdali (Prokaryotes > Bacteria > other Gammaproteobacteria > Pseudomonas)
Projected from a reference pathway through KEGG orthologs, so not all of it need apply to this organism.
Class: Environmental Information Processing > Membrane transport

Gram-negative bacteria secrete a wide range of proteins whose functions include biogenesis of organelles, such as pilli and flagella, nutrient acquisition, virulence, and efflux of drugs and other toxins. Six distinct secretion systems have been shown to mediate protein export through the inner and outer membranes of Gram-negative bacteria. These pathways are highly conserved throughout the Gram-negative bacterial species. In Gram-positive bacteria, secreted proteins are commonly translocated across the single membrane by the Sec pathway or the two-arginine (Tat) pathway.

Genes
  BKM19_006325: TolC family protein [K12340]
  BKM19_004335: channel protein TolC [K12340]
  BKM19_018565: HlyD family type I secretion periplasmic adaptor subunit [K11003]
  BKM19_009020: TyeA family type III secretion system gatekeeper subunit [K04058]
  BKM19_008925: EscJ/YscJ/HrcJ family type III secretion inner membrane ring protein [K03222]
  BKM19_014850: EscJ/YscJ/HrcJ family type III secretion inner membrane ring protein [K03222]
  BKM19_008980: EscR/YscR/HrcR family type III secretion system export apparatus protein [K03226]
  BKM19_014880: EscR/YscR/HrcR family type III secretion system export apparatus protein [K03226]
  BKM19_008975: EscS/YscS/HrcS family type III secretion system export apparatus protein [K03227]
  BKM19_014885: EscS/YscS/HrcS family type III secretion system export apparatus protein [K03227]
  BKM19_008970: EscT/YscT/HrcT family type III secretion system export apparatus protein [K03228]
  BKM19_014890: EscT/YscT/HrcT family type III secretion system export apparatus protein [K03228]
  BKM19_008965: EscU/YscU/HrcU family type III secretion system export apparatus switch protein [K03229]
  BKM19_014895: translocation protein in type III secretion system, RhcU [K03229]
  BKM19_009015: EscV/YscV/HrcV family type III secretion system export apparatus protein [K03230]
  fliI (BKM19_009005): FliI/YscN family ATPase [K03224; EC 7.4.2.8]
  fliI (BKM19_014865): FliI/YscN family ATPase [K03224; EC 7.4.2.8]
  BKM19_008985: type III secretion system protein [K03225]
  BKM19_008990: type III secretion protein hrcQa [K03225]
  BKM19_014875: YscQ/HrcQ family type III secretion apparatus protein [K03225]
  BKM19_008935: HrpE/YscL family type III secretion apparatus protein [K03223]
  BKM19_014860: HrpE/YscL family type III secretion apparatus protein [K03223]
  gspD (BKM19_018405): type II secretion system protein GspD [K02453]
  gspF (BKM19_018450): type II secretion system protein GspF [K02455]
  gspG (BKM19_018445): type II secretion system protein GspG [K02456]
  BKM19_018440: prepilin-type N-terminal cleavage/methylation domain-containing protein [K02457]
  BKM19_018435: type II secretion system protein [K02458]
  BKM19_014465: type II secretion system protein [K02458]
  BKM19_018430: prepilin-type N-terminal cleavage/methylation domain-containing protein [K02459]
  BKM19_018425: general secretion pathway protein GspK [K02460]
  BKM19_014470: general secretion pathway protein GspK [K02460]
  BKM19_018420: general secretion pathway protein GspL [K02461]
  BKM19_018415: general secretion pathway protein GspM [K02462]
  gspE (BKM19_018455): type II secretion system protein GspE [K02454; EC 7.4.2.8]
  BKM19_002750: type II/IV secretion system protein [K02454; EC 7.4.2.8]
  secD (BKM19_009065): protein translocase subunit SecD [K03072]
  secF (BKM19_009070): protein translocase subunit SecF [K03074]
  BKM19_026535: preprotein translocase subunit SecE [K03073]
  BKM19_024640: preprotein translocase subunit SecG [K03075]
  BKM19_026370: preprotein translocase subunit SecY [K03076]
  BKM19_009060: preprotein translocase subunit YajC [K03210]
  BKM19_029770: membrane protein insertase YidC [K03217]
  BKM19_024135: preprotein translocase subunit SecA [K03070; EC 7.4.2.8]
  BKM19_027540: signal recognition particle-docking protein FtsY [K03110]
  BKM19_028375: protein-export protein SecB [K03071]
  BKM19_009375: signal recognition particle protein [K03106; EC 3.6.5.4]
  tatA (BKM19_003440): twin-arginine translocase TatA/TatE family subunit [K03116]
  tatB (BKM19_003435): twin-arginine translocase subunit TatB [K03117]
  tatC (BKM19_003430): twin-arginine translocase subunit TatC [K03118]
  BKM19_031060: lytic transglycosylase [K03194]
  BKM19_031250: lytic transglycosylase [K03194]
  virB5 (BKM19_031040): P-type DNA transfer protein VirB5 [K03200]
  virB5 (BKM19_031270): P-type DNA transfer protein VirB5 [K03200]
  BKM19_031015: conjugal transfer protein [K03204]
  BKM19_031030: conjugal transfer protein [K03201]
  BKM19_031020: conjugal transfer protein [K03203]
  BKM19_031010: conjugal transfer protein [K03195]
  BKM19_031045: conjugal transfer protein [K03199; EC 7.4.2.8]
  BKM19_031265: conjugal transfer protein [K03199; EC 7.4.2.8]
  virB11 (BKM19_031005): P-type DNA transfer ATPase VirB11 [K03196; EC 7.4.2.8]
  virB11 (BKM19_031305): P-type DNA transfer ATPase VirB11 [K03196; EC 7.4.2.8]
  BKM19_030965: type IV secretory system conjugative DNA transfer family protein [K03205; EC 7.4.2.8]
  BKM19_028860: type VI secretion system tip protein VgrG [K11904]
  BKM19_024070: type VI secretion system tip protein VgrG [K11904]
  BKM19_025685: type IV secretion protein Rhs [K11904]
  BKM19_001150: type VI secretion system tube protein Hcp [K11903]
  BKM19_013970: type VI secretion system tube protein Hcp [K11903]
  BKM19_026025: type VI secretion system tube protein Hcp [K11903]
  BKM19_028770: type VI secretion system tube protein Hcp [K11903]
  BKM19_005725: type VI secretion system tube protein Hcp [K11903]
  BKM19_030720: type VI secretion system tube protein Hcp [K11903]
  BKM19_023860: type VI secretion system tube protein Hcp [K11903]
  BKM19_001805: type VI secretion system tube protein Hcp [K11903]
  tssJ (BKM19_028740): type VI secretion system lipoprotein TssJ [K11906]
  BKM19_028755: ImcF-like family protein [K11891]
  icmF (BKM19_028765): type VI secretion system membrane subunit TssM [K11891]
  BKM19_028750: type VI secretion system protein ImpK [K11892]
  clpV (BKM19_028735): type VI secretion system ATPase TssH [K11907]
